Selenocysteinyl-tRNA(Sec) biosynthesis in Oleidesulfovibrio alaskensis G20

Class: Aminoacyl-tRNA biosynthesis. Proteins placed by automatic annotation (unreviewed entries).

Sub-pathway: selenocysteinyl-tRNA(Sec) from L-seryl-tRNA(Sec) (bacterial route)
Step 1 of 1: L-seryl-tRNA(Sec) selenium transferase (EC 2.9.1.1). Genes: selA (Dde_3059, Q30WU3)
  L-seryl-tRNA(Sec) + selenophosphate + H(+) = L-selenocysteinyl-tRNA(Sec) + phosphate [RHEA:22728]
